Myo-inositol degradation into D-glucuronate in Cordyceps militaris CM01

Class: Polyol metabolism. Proteins placed by automatic annotation (unreviewed entries).

Sub-pathway: D-glucuronate from myo-inositol
Step 1 of 1: inositol oxygenase (EC 1.13.99.1). Genes: CCM_00628 (G3J560)
  myo-inositol + O2 = D-glucuronate + H2O + H(+) [RHEA:23696]
